Riboflavin biosynthesis in Daejeonella lutea

Class: Cofactor biosynthesis. Proteins placed by automatic annotation (unreviewed entries).

Sub-pathway: 2-hydroxy-3-oxobutyl phosphate from D-ribulose 5-phosphate
Step 1 of 1: 3,4-dihydroxy-2-butanone-4-phosphate synthase (EC 4.1.99.12); GTP cyclohydrolase II (EC 3.5.4.25). Genes: ribBA (SAMN05661099_3093, A0A1T5EP12)
  D-ribulose 5-phosphate = (2S)-2-hydroxy-3-oxobutyl phosphate + formate + H(+) [RHEA:18457]
  GTP + 4 H2O = 2,5-diamino-6-hydroxy-4-(5-phosphoribosylamino)-pyrimidine + formate + 2 phosphate + 3 H(+) [RHEA:23704]

Sub-pathway: 5-amino-6-(D-ribitylamino)uracil from GTP
Step 2 of 4: diaminohydroxyphosphoribosylaminopyrimidine deaminase (EC 3.5.4.26); 5-amino-6-(5-phosphoribosylamino)uracil reductase (EC 1.1.1.193). Genes: SAMN05661099_0723 (A0A1T5AHD1)
  2,5-diamino-6-hydroxy-4-(5-phosphoribosylamino)-pyrimidine + H2O + H(+) = 5-amino-6-(5-phospho-D-ribosylamino)uracil + NH4(+) [RHEA:21868]
  5-amino-6-(5-phospho-D-ribitylamino)uracil + NADP(+) = 5-amino-6-(5-phospho-D-ribosylamino)uracil + NADPH + H(+) [RHEA:17845]

Sub-pathway: riboflavin from 2-hydroxy-3-oxobutyl phosphate and 5-amino-6-(D-ribitylamino)uracil
Step 1 of 2: 6,7-dimethyl-8-ribityllumazine synthase (EC 2.5.1.78). Genes: ribH (SAMN05661099_1889, A0A1T5CV35)
  (2S)-2-hydroxy-3-oxobutyl phosphate + 5-amino-6-(D-ribitylamino)uracil = 6,7-dimethyl-8-(1-D-ribityl)lumazine + phosphate + 2 H2O + H(+) [RHEA:26152]
